One subsystem of EMBL GEMs Comamonas badia DSM 17552, a genome-scale metabolic model of Comamonas badia DSM 17552: 6 reactions and 7 genes.
The model file names no subsystems; reactions are grouped by the subsystem or pathway that their identifiers have in BiGG, VMH, KEGG or MetaCyc, so a group may be only a fragment of its pathway.

reaction | equation | compartment | EC | gene rule | PMID
4 Hydroxyphenylpyruvateoxygen oxidoreductase | 3-(4-Hydroxyphenyl)pyruvate + O2 → CO2 + Homogentisate | cytosol | 1.13.11.27 | WP_024538148.1 | -
Homogentisateoxygen 1 2 oxidoreductase  decyclizing | O2 + Homogentisate → H+ + 4 Maleylacetoacetate | cytosol | 1.13.11.5 | WP_024537640.1 | -
Maleylacetoacetate isomerase | 4 Maleylacetoacetate → 4 Fumarylacetoacetate | cytosol | 5.2.1.2 | WP_024537871.1 | -
Fumarylacetoacetase | H2O + 4 Fumarylacetoacetate → Acetoacetate + Fumarate + H+ | cytosol | 3.7.1.2 | WP_024538189.1 | -
2-hydroxyhepta-2,4-diene-1,7-dioate isomerase | 2-Hydroxyhepta-2-4-dienedioate ⇌ 2-Oxohept-3-ene-1,7-dioate | cytosol | - | WP_024537290.1 or WP_024539167.1 | -
2-oxo-hept-3-ene-1,7-dioate hydratase | H2O + 2-Oxohept-3-ene-1,7-dioate → 2,4-Dihydroxyhept-2-enedioate | cytosol | 4.2.1.- | WP_024539171.1 | -

Subsystem: Tyrosine metabolism